Iron-sulfur cluster biosynthesis in Pontibacter chinhatensis

Class: Cofactor biosynthesis. Proteins placed by automatic annotation (unreviewed entries).

Member: cysteine desulfurase (EC 2.8.1.7). Genes: iscS (SAMN05421739_101975, A0A1I2P923)
  (sulfur carrier)-H + L-cysteine = (sulfur carrier)-SH + L-alanine [RHEA:43892]
